A KEGG organism pathway
Organism: Streptomyces roseirectus (Prokaryotes > Bacteria > Actinomycetota > Streptomyces)
The steps and any description are KEGG's general ones. This genome's genes are matched to them by orthology.

Reaction sequence 1
1) Pantothenate => D-4'-Phosphopantothenate. ATP + Pantothenate <=> ADP + D-4'-Phosphopantothenate (R03018, EC 2.7.1.33). Catalysed by type I pantothenate kinase: IAG44_15750; type III pantothenate kinase: IAG44_17275.
2) D-4'-Phosphopantothenate => (R)-4'-Phosphopantothenoyl-L-cysteine. CTP + D-4'-Phosphopantothenate + L-Cysteine <=> CMP + Diphosphate + (R)-4'-Phosphopantothenoyl-L-cysteine (R04231, EC 6.3.2.5). Catalysed by phosphopantothenoylcysteine decarboxylase / phosphopantothenate---cysteine ligase: coaBC (IAG44_33225).
3) (R)-4'-Phosphopantothenoyl-L-cysteine => Pantetheine 4'-phosphate. (R)-4'-Phosphopantothenoyl-L-cysteine <=> Pantetheine 4'-phosphate + CO2 (R03269, EC 4.1.1.36). Catalysed by phosphopantothenoylcysteine decarboxylase / phosphopantothenate---cysteine ligase: coaBC.
4) Pantetheine 4'-phosphate <=> Dephospho-CoA. ATP + Pantetheine 4'-phosphate <=> Diphosphate + Dephospho-CoA (R03035, EC 2.7.7.3). Catalysed by pantetheine-phosphate adenylyltransferase: coaD (IAG44_11160).
5) Dephospho-CoA => CoA. ATP + Dephospho-CoA <=> ADP + CoA (R00130, EC 2.7.1.24). Catalysed by dephospho-CoA kinase: IAG44_30260.

Reaction sequence 2 (genes listed for only part of it)
1) L-Valine <=> 3-Methyl-2-oxobutanoic acid. L-Valine + 2-Oxoglutarate <=> 3-Methyl-2-oxobutanoic acid + L-Glutamate (R01214, EC 2.6.1.42). Catalysed by branched-chain amino acid aminotransferase: IAG44_32860, IAG44_01900, IAG44_11420.
2) 3-Methyl-2-oxobutanoic acid => 2-Dehydropantoate. 5,10-Methylenetetrahydrofolate + 3-Methyl-2-oxobutanoic acid + H2O <=> Tetrahydrofolate + 2-Dehydropantoate (R01226, EC 2.1.2.11). Catalysed by 3-methyl-2-oxobutanoate hydroxymethyltransferase: panB (IAG44_28930).
3) 2-Dehydropantoate <=> (R)-Pantoate. (R)-Pantoate + NADP+ <=> 2-Dehydropantoate + NADPH + H+ (R02472, EC 1.1.1.169). Catalysed by 2-dehydropantoate 2-reductase: IAG44_28345, IAG44_08610.
4) New starting compound: L-Aspartate => beta-Alanine. Reaction R00489. No gene is listed for this step.
5) (R)-Pantoate + beta-Alanine => Pantothenate. ATP + (R)-Pantoate + beta-Alanine <=> AMP + Diphosphate + Pantothenate (R02473, EC 6.3.2.1). Catalysed by pantoate--beta-alanine ligase: IAG44_17290.

Further reactions
  3-Aminopropanal => beta-Alanine. 3-Aminopropanal + NAD+ + H2O <=> beta-Alanine + NADH + H+ (R00904, EC 1.2.1.3). Catalysed by aldehyde dehydrogenase (NAD+): IAG44_17455, IAG44_28515, IAG44_36410, IAG44_02745, IAG44_14760.
  CoA + Apo-[acyl-carrier protein] => Acyl-carrier protein + Adenosine 3',5'-bisphosphate. CoA + Apo-[acyl-carrier protein] <=> Adenosine 3',5'-bisphosphate + Acyl-carrier protein (R01625, EC 2.7.8.7). Catalysed by holo-[acyl-carrier protein] synthase: IAG44_15695.
  Pyruvate => (S)-2-Acetolactate. (S)-2-Acetolactate + CO2 <=> 2 Pyruvate (R00226, EC 2.2.1.6). Catalysed by acetolactate synthase I/II/III large subunit: IAG44_26115, IAG44_11490; acetolactate synthase I/III small subunit: ilvN (IAG44_11485).
  (S)-2-Acetolactate => (R)-2,3-Dihydroxy-3-methylbutanoate. (R)-2,3-Dihydroxy-3-methylbutanoate + NADP+ <=> (S)-2-Acetolactate + NADPH + H+ (R04439, EC 1.1.1.86). Catalysed by ketol-acid reductoisomerase: ilvC (IAG44_11480).
  (R)-2,3-Dihydroxy-3-methylbutanoate => 3-Methyl-2-oxobutanoic acid. (R)-2,3-Dihydroxy-3-methylbutanoate <=> 3-Methyl-2-oxobutanoic acid + H2O (R04441, EC 4.2.1.9). Catalysed by dihydroxy-acid dehydratase: ilvD (IAG44_17150).
  5,6-Dihydrouracil => 3-Ureidopropionate. 5,6-Dihydrouracil + H2O <=> 3-Ureidopropionate (R02269, EC 3.5.2.2). Catalysed by dihydropyrimidinase: hydA (IAG44_07620).
  3-Ureidopropionate => beta-Alanine. 3-Ureidopropionate + H2O <=> beta-Alanine + CO2 + Ammonia (R00905, EC 3.5.1.6). Catalysed by beta-ureidopropionase: IAG44_07625, IAG44_07640; beta-ureidopropionase / N-carbamoyl-L-amino-acid hydrolase: IAG44_24690.
  Pantetheine => Pantetheine 4'-phosphate. ATP + Pantetheine <=> ADP + Pantetheine 4'-phosphate (R02971, EC 2.7.1.33). Catalysed by type I pantothenate kinase: IAG44_15750; type III pantothenate kinase: IAG44_17275.
  N-((R)-Pantothenoyl)-L-cysteine => (R)-4'-Phosphopantothenoyl-L-cysteine. ATP + N-((R)-Pantothenoyl)-L-cysteine <=> ADP + (R)-4'-Phosphopantothenoyl-L-cysteine (R04391, EC 2.7.1.33). Catalysed by type I pantothenate kinase: IAG44_15750; type III pantothenate kinase: IAG44_17275.

This pathway is Pantothenate and CoA biosynthesis - Streptomyces roseirectus.
KEGG pathway sroi00770
Class: Metabolism > Metabolism of cofactors and vitamins

Modules complete in this genome
  Valine/isoleucine biosynthesis, pyruvate => valine / 2-oxobutanoate => isoleucine (M00019)
  Coenzyme A biosynthesis, pantothenate => CoA (M00120)
